Base excision repair - Sphingobium chlorophenolicum
KEGG pathway sch03410
Organism: Sphingobium chlorophenolicum (Prokaryotes > Bacteria > Alphaproteobacteria > Sphingobium)
Genes are placed on KEGG's reference pathway by orthology. The organism may not use every step.
Class: Genetic Information Processing > Replication and repair

[Genes]
  Sphch_1022: endonuclease III [K10773; EC 3.2.2.-, 4.2.99.18]
  Sphch_2613: Uracil-DNA glycosylase [K03648; EC 3.2.2.27]
  Sphch_2078: HhH-GPD family protein [K03575; EC 3.2.2.31]
  Sphch_2916: Formamidopyrimidine-DNA glycosylase [K10563; EC 3.2.2.23, 4.2.99.18]
  Sphch_1568: HhH-GPD family protein [K01247; EC 3.2.2.21]
  Sphch_2269: DNA-3-methyladenine glycosylase I [K01246; EC 3.2.2.20]
  Sphch_0617: Uracil-DNA glycosylase superfamily [K21929; EC 3.2.2.27]
  Sphch_0790: uracil-DNA glycosylase superfamily [K21929; EC 3.2.2.27]
  Sphch_2436: phage SPO1 DNA polymerase-related protein [K21929; EC 3.2.2.27]
  Sphch_1520: exodeoxyribonuclease III Xth [K01142; EC 3.1.11.2]
  Sphch_2210: exodeoxyribonuclease III Xth [K01142; EC 3.1.11.2]
  Sphch_1681: DNA polymerase I [K02335; EC 2.7.7.7]
  Sphch_1782: single-stranded-DNA-specific exonuclease RecJ [K07462; EC 3.1.-.-]
  Sphch_1243: DNA ligase [K01972; EC 6.5.1.2]
